Pathway: Riboflavin metabolism - Algimonas porphyrae
KEGG pathway apop00740
Organism: Algimonas porphyrae (Prokaryotes > Bacteria > Alphaproteobacteria > Algimonas)
Genes are placed on KEGG's reference pathway by orthology. The organism may not use every step.
Only part of this genome's gene assignments is listed here.
Class: Metabolism > Metabolism of cofactors and vitamins

[Reactions]
* GTP => 2,5-Diamino-6-(5-phospho-D-ribosylamino)pyrimidin-4(3H)-one. GTP + 4 H2O <=> Formate + 2,5-Diamino-6-(5-phospho-D-ribosylamino)pyrimidin-4(3H)-one + 2 Orthophosphate (R00425, EC 3.5.4.25). Catalysed by 3,4-dihydroxy 2-butanone 4-phosphate synthase / GTP cyclohydrolase II: ribB (AB6B39_09165).
* D-Ribulose 5-phosphate => L-3,4-Dihydroxybutan-2-one 4-phosphate. D-Ribulose 5-phosphate <=> L-3,4-Dihydroxybutan-2-one 4-phosphate + Formate (R07281, EC 4.1.99.12). Catalysed by 3,4-dihydroxy 2-butanone 4-phosphate synthase / GTP cyclohydrolase II: ribB.
* 5-Amino-6-(1-D-ribitylamino)uracil + L-3,4-Dihydroxybutan-2-one 4-phosphate => 6,7-Dimethyl-8-(D-ribityl)lumazine. 5-Amino-6-(1-D-ribitylamino)uracil + L-3,4-Dihydroxybutan-2-one 4-phosphate <=> 6,7-Dimethyl-8-(D-ribityl)lumazine + 2 H2O + Orthophosphate (R04457, EC 2.5.1.78). Catalysed by 6,7-dimethyl-8-ribityllumazine synthase: ribH (AB6B39_09170).
